Organism: Brassica napus
Source: MapMan bin assignment (PLAZA 5.0)

Genes assigned to this bin (6):
C06p53100, A07p27240, C02p36280, C06p30010, A02p22670, A07p44330

MapMan bin: Protein homeostasis > ubiquitin-proteasome system > 26S proteasome > 20S core particle > alpha-type components > component alpha type-2
Identifier: 19.2.5.1.1.2
Parent bin: Protein homeostasis > ubiquitin-proteasome system > 26S proteasome > 20S core particle > alpha-type components
